# Cell wall organisation > hemicellulose > xyloglucan > modification and degradation > alpha-L-fucosidase (FXG)

Organism: Avicennia marina
Source: MapMan bin assignment (PLAZA 5.0)

Genes assigned to this bin (3):
- MSTRG.2429
- MSTRG.559
- MSTRG.7946

Identifier: 21.2.1.2.7
Parent bin: Cell wall organisation > hemicellulose > xyloglucan > modification and degradation
